A KEGG organism pathway
Organism: Magallana angulata (Portugese oyster) (Eukaryotes > Animals > other Protostomes > Mollusks)
Projected from a reference pathway through KEGG orthologs, so not all of it need apply to this organism.

[Genes]
  128190159: mitochondrial inner membrane protein OXA1L-like [K03217]
  128178051: signal recognition particle 54 kDa protein [K03106; EC 3.6.5.4]
  128158674: protein transport protein Sec61 subunit alpha [K10956]
  128155502: protein transport protein Sec61 subunit beta-like [K09481]
  128190495: translocation protein SEC62-like isoform X1 [K12275]
  128168955: translocation protein SEC63 homolog [K09540]
  128191497: endoplasmic reticulum chaperone BiP-like [K09490; EC 5.6.1.10]
  128192997: endoplasmic reticulum chaperone BiP [K09490; EC 5.6.1.10]
  128181951: endoplasmic reticulum chaperone BiP-like [K09490; EC 5.6.1.10]
  128184151: endoplasmic reticulum chaperone BiP-like isoform X1 [K09490; EC 5.6.1.10]
  128177678: signal recognition particle 9 kDa protein-like isoform X1 [K03109]
  128176756: signal recognition particle 14 kDa protein-like [K03104]
  128181575: signal recognition particle subunit SRP72-like [K03108]
  128167929: signal recognition particle subunit SRP68-like [K03107]
  128173086: signal recognition particle 19 kDa protein-like [K03105]
  128156053: signal recognition particle receptor subunit alpha-like [K13431]
  128188481: signal recognition particle receptor subunit beta-like [K12272]
  128167836: ATPase ASNA1 homolog [K01551; EC 7.3.2.7, 7.3.-.-]
  128164558: Golgi to ER traffic protein 4 homolog [K23387]
  128160900: ubiquitin-like protein 4A [K23388]
  128160901: ubiquitin-like protein 4A [K23388]
  128160902: ubiquitin-like protein 4A [K23388]
  128160903: ubiquitin-like protein 4A [K23388]
  128158959: ubiquitin-like protein 4A [K23388]
  128184455: guided entry of tail-anchored proteins factor 1-like [K22384]
  128188612: transmembrane protein 208-like [K27164]
  128188640: signal peptidase complex subunit 1-like [K12946; EC 3.4.-.-]
  128182017: signal peptidase complex subunit 2-like isoform X1 [K12947; EC 3.4.-.-]
  128192262: signal peptidase complex subunit 3-like [K12948; EC 3.4.-.-]
  128173659: signal peptidase complex catalytic subunit SEC11A [K13280; EC 3.4.21.89]
  128170025: mitochondrial inner membrane protease subunit 1-like [K09647; EC 3.4.21.-]
  128159094: mitochondrial inner membrane protease subunit 2-like [K09648; EC 3.4.21.-]

The pathway described above: Protein export - Magallana angulata (Portugese oyster)
KEGG pathway canu03060
Class: Genetic Information Processing > Folding, sorting and degradation
